One subsystem of EMBL GEMs Aidingimonas halophila DSM 19219, a genome-scale metabolic model of Aidingimonas halophila DSM 19219: 9 reactions and 5 genes.
The model file names no subsystems; reactions are grouped by the subsystem or pathway that their identifiers have in BiGG, VMH, KEGG or MetaCyc, so a group may be only a fragment of its pathway.

1. Aldehyde dehydrogenase  propanal  NAD
   H2O + NAD+ + Propanal -> 2 H+ + NADH + Propionate (n-C3:0)  (cytosol)
   Genes: WP_092567461.1

2. Aldehyde dehydrogenase  aminoacetaldehyde  NAD
   H2O + NAD+ + Aminoacetaldehyde -> Glycine + H+ + NADH  (cytosol)
   Genes: WP_092567461.1

3. FORAMD, EC 3.5.1.49
   H2O + Formamide -> Formate + Ammonium  (cytosol)
   Genes: WP_092570124.1

4. Galactarate dehydratase, EC 4.2.1.42
   D Galactarate -> H2O + 5 Dehydro 4 deoxy D glucarate  (cytosol)
   Genes: WP_092571207.1

5. 5 dehydro 4 deoxyglucarate aldolase, EC 4.1.2.20
   5 Dehydro 4 deoxy D glucarate -> Pyruvate + 2 Hydroxy 3 oxopropanoate  (cytosol)

6. 2 hydroxy 3 oxopropionate reductase  NAD, EC 1.1.1, 1.1.1.60
   (R)-Glycerate + NAD+ <-> H+ + NADH + 2 Hydroxy 3 oxopropanoate  (cytosol)

7. Glucarate dehydratase, EC 4.2.1.40
   D-Glucarate -> H2O + 5 Dehydro 4 deoxy D glucarate  (cytosol)
   Genes: WP_092571271.1

8. Inositol catabolic reactions  lumped
   ATP + 2-Inosose -> ADP + Dihydroxyacetone phosphate + 2 H+ + Malonate semialdehyde  (cytosol)

9. Maltodextrin glucosidase  dextrin
   2 H2O + Dextrin -> 2 D-Glucose  (cytosol)
   Genes: WP_092567898.1

Subsystem: Carbohydrates and related molecules